Ribosome - Agrobacterium cucumeris
KEGG pathway acuc03010
Organism: Agrobacterium cucumeris (Prokaryotes > Bacteria > Alphaproteobacteria > Agrobacterium)
Derived from the reference map by orthology, which does not show that the pathway is active here.
Class: Genetic Information Processing > Translation

[Genes]
  KZ699_11360: 16S ribosomal RNA [K01977]
  KZ699_13035: 16S ribosomal RNA [K01977]
  KZ699_19855: 16S ribosomal RNA [K01977]
  KZ699_21185: 16S ribosomal RNA [K01977]
  KZ699_11345: 23S ribosomal RNA [K01980]
  KZ699_13050: 23S ribosomal RNA [K01980]
  KZ699_19870: 23S ribosomal RNA [K01980]
  KZ699_21200: 23S ribosomal RNA [K01980]
  rrf (KZ699_11340): 5S ribosomal RNA [K01985]
  rrf (KZ699_13055): 5S ribosomal RNA [K01985]
  rrf (KZ699_19875): 5S ribosomal RNA [K01985]
  rrf (KZ699_21205): 5S ribosomal RNA [K01985]
  rpsA (KZ699_20850): 30S ribosomal protein S1 [K02945]
  rpsB (KZ699_05450): 30S ribosomal protein S2 [K02967]
  rpsC (KZ699_08265): 30S ribosomal protein S3 [K02982]
  rpsD (KZ699_07865): 30S ribosomal protein S4 [K02986]
  rpsE (KZ699_08210): 30S ribosomal protein S5 [K02988]
  rpsF (KZ699_04090): 30S ribosomal protein S6 [K02990]
  rpsG (KZ699_08315): 30S ribosomal protein S7 [K02992]
  rpsH (KZ699_08225): 30S ribosomal protein S8 [K02994]
  rpsI (KZ699_04835): 30S ribosomal protein S9 [K02996]
  rpsJ (KZ699_08300): 30S ribosomal protein S10 [K02946]
  rpsK (KZ699_08180): 30S ribosomal protein S11 [K02948]
  rpsL (KZ699_08320): 30S ribosomal protein S12 [K02950]
  rpsM (KZ699_08185): 30S ribosomal protein S13 [K02952]
  rpsN (KZ699_08230): 30S ribosomal protein S14 [K02954]
  rpsO (KZ699_13170): 30S ribosomal protein S15 [K02956]
  rpsP (KZ699_12115): 30S ribosomal protein S16 [K02959]
  rpsQ (KZ699_08250): 30S ribosomal protein S17 [K02961]
  rpsR (KZ699_04085): 30S ribosomal protein S18 [K02963]
  rpsS (KZ699_08275): 30S ribosomal protein S19 [K02965]
  rpsT (KZ699_14335): 30S ribosomal protein S20 [K02968]
  rpsU (KZ699_15065): 30S ribosomal protein S21 [K02970]
  rpsU (KZ699_20655): 30S ribosomal protein S21 [K02970]
  rplA (KZ699_08360): 50S ribosomal protein L1 [K02863]
  rplB (KZ699_08280): 50S ribosomal protein L2 [K02886]
  rplC (KZ699_08295): 50S ribosomal protein L3 [K02906]
  rplD (KZ699_08290): 50S ribosomal protein L4 [K02926]
  rplE (KZ699_08235): 50S ribosomal protein L5 [K02931]
  rplF (KZ699_08220): 50S ribosomal protein L6 [K02933]
  rplI (KZ699_04075): 50S ribosomal protein L9 [K02939]
  rplJ (KZ699_08355): 50S ribosomal protein L10 [K02864]
  rplK (KZ699_08365): 50S ribosomal protein L11 [K02867]
  rplL (KZ699_08350): 50S ribosomal protein L7/L12 [K02935]
  rplM (KZ699_04840): 50S ribosomal protein L13 [K02871]
  rplN (KZ699_08245): 50S ribosomal protein L14 [K02874]
  rplO (KZ699_08200): 50S ribosomal protein L15 [K02876]
  rplP (KZ699_08260): 50S ribosomal protein L16 [K02878]
  rplQ (KZ699_08170): 50S ribosomal protein L17 [K02879]
  rplR (KZ699_08215): 50S ribosomal protein L18 [K02881]
  rplS (KZ699_12135): 50S ribosomal protein L19 [K02884]
  rplT (KZ699_14000): 50S ribosomal protein L20 [K02887]
  rplU (KZ699_12525): 50S ribosomal protein L21 [K02888]
  rplV (KZ699_08270): 50S ribosomal protein L22 [K02890]
  KZ699_08285: 50S ribosomal protein L23 [K02892]
  rplX (KZ699_08240): 50S ribosomal protein L24 [K02895]
  KZ699_09575: 50S ribosomal protein L25/general stress protein Ctc [K02897]
  rpmA (KZ699_12520): 50S ribosomal protein L27 [K02899]
  rpmB (KZ699_18160): 50S ribosomal protein L28 [K02902]
  rpmC (KZ699_08255): 50S ribosomal protein L29 [K02904]
  rpmD (KZ699_08205): 50S ribosomal protein L30 [K02907]
  rpmE (KZ699_18585): 50S ribosomal protein L31 [K02909]
  rpmF (KZ699_13305): 50S ribosomal protein L32 [K02911]
  rpmG (KZ699_05065): 50S ribosomal protein L33 [K02913]
  rpmH (KZ699_00305): 50S ribosomal protein L34 [K02914]
  rpmI (KZ699_13995): 50S ribosomal protein L35 [K02916]
  ykgO (KZ699_18650): type B 50S ribosomal protein L36 [K02919]
